Polypeptide chain elongation in Kribbella solani

Class: Protein biosynthesis. Proteins placed by automatic annotation (unreviewed entries).

Other members. Genes: efp (HDA44_000995, A0A841DEX8)
